A KEGG organism pathway
Organism: Maioricimonas rarisocia (Prokaryotes > Bacteria > Planctomycetota > Maioricimonas)
Projected from a reference pathway through KEGG orthologs, so not all of it need apply to this organism.

Reactions
- Phosphonoacetaldehyde => Acetaldehyde. Phosphonoacetaldehyde + H2O <=> Acetaldehyde + Orthophosphate (R00747, EC 3.11.1.1). Catalysed by phosphonoacetaldehyde hydrolase: phnX (Mal4_12570).
- alpha-D-Ribose 1,2-cyclic phosphate 5-phosphate => D-Ribose 1,5-bisphosphate. alpha-D-Ribose 1,2-cyclic phosphate 5-phosphate + H2O <=> D-Ribose 1,5-bisphosphate (R10205, EC 3.1.4.55). Catalysed by phosphoribosyl 1,2-cyclic phosphate phosphodiesterase: phnP (Mal4_23130).
- N-Monomethyl-2-aminoethylphosphonate => Phosphonoacetaldehyde. N-Monomethyl-2-aminoethylphosphonate + Oxygen + H2O <=> Phosphonoacetaldehyde + Methylamine + Hydrogen peroxide (R13384, EC 1.5.3.27). Catalysed by 2-(methylaminoethyl)phosphonate oxidase: Mal4_12580.
- 2-Aminoethylphosphonate => Phosphonoacetaldehyde. 2-Aminoethylphosphonate + Oxygen + H2O <=> Phosphonoacetaldehyde + Ammonia + Hydrogen peroxide (R13389, EC 1.5.3.27). Catalysed by 2-(methylaminoethyl)phosphonate oxidase: Mal4_12580.

The pathway described above: Phosphonate and phosphinate metabolism - Maioricimonas rarisocia
KEGG pathway mri00440
Class: Metabolism > Metabolism of other amino acids
